MapMan bin: Cell wall organisation > pectin > homogalacturonan > modification and degradation > pectin methylesterase
Species: Ceratophyllum demersum
Database: MapMan bin assignment (PLAZA 5.0)
Identifier: 21.3.1.2.1
Parent bin: Cell wall organisation > pectin > homogalacturonan > modification and degradation

Genes assigned to this bin (61):
CDE01G0201, CDE01G0357, CDE02G1121, CDE02G3252, CDE02G3742, CDE02G3872, CDE02G3987, CDE02G4479, CDE02G4482, CDE04G0661, CDE04G3730, CDE05G0667, CDE05G1099, CDE05G1126, CDE05G1649, CDE05G1771, CDE05G1772, CDE05G1817, CDE05G1891, CDE05G1893, CDE05G1974, CDE05G2078, CDE05G2203, CDE05G2372, CDE05G2547,
CDE05G2652, CDE05G3122, CDE05G3565, CDE05G3636, CDE06G0298, CDE06G0810, CDE06G1391, CDE06G1676, CDE06G2122, CDE06G2182, CDE06G2368, CDE06G2419, CDE07G0068, CDE07G0782, CDE07G1086, CDE07G1223, CDE07G1234, CDE07G1924, CDE07G1988, CDE08G0530, CDE08G1050, CDE08G1294, CDE09G0064, CDE09G0385, CDE09G0995,
CDE09G1055, CDE09G1404, CDE10G0026, CDE10G0748, CDE10G1338, CDE11G0111, CDE11G0140, CDE11G0258, CDE11G0567, CDE11G0711, CDE12G0414
